Myo-inositol biosynthesis in Moschus moschiferus

Class: Polyol metabolism. Proteins placed by automatic annotation (unreviewed entries).

Sub-pathway: myo-inositol from D-glucose 6-phosphate
Step 1 of 2: inositol-3-phosphate synthase (EC 5.5.1.4). Genes: ISYNA1 (A0A8C6FUP2)
  D-glucose 6-phosphate = 1D-myo-inositol 3-phosphate [RHEA:10716]
Step 2 of 2: inositol-phosphate phosphatase (EC 3.1.3.25); D-galactose 1-phosphate phosphatase (EC 3.1.3.94). Genes: ENSMMSG00000000232.1 (A0A8C6CEX4)
  a myo-inositol phosphate + H2O = myo-inositol + phosphate [RHEA:24056]
  alpha-D-galactose 1-phosphate + H2O = D-galactose + phosphate [RHEA:29315]
  1D-myo-inositol 3-phosphate + H2O = myo-inositol + phosphate [RHEA:30739]
  alpha-D-glucose 1-phosphate + H2O = D-glucose + phosphate [RHEA:19933]
  adenosine 2'-phosphate + H2O = adenosine + phosphate [RHEA:37343]
  1D-myo-inositol 5-phosphate + H2O = myo-inositol + phosphate [RHEA:44156]
  1D-myo-inositol 2-phosphate + H2O = myo-inositol + phosphate [RHEA:44152]
  1D-myo-inositol 6-phosphate + H2O = myo-inositol + phosphate [RHEA:44160]
  1D-myo-inositol 1-phosphate + H2O = myo-inositol + phosphate [RHEA:27670]
  glycerol 2-phosphate + H2O = glycerol + phosphate [RHEA:13105]
  1D-myo-inositol 4-phosphate + H2O = myo-inositol + phosphate [RHEA:30735]
  D-glucose 6-phosphate + H2O = D-glucose + phosphate [RHEA:16689]
  beta-D-fructose 1-phosphate + H2O = D-fructose + phosphate [RHEA:35603]
  scyllo-inositol 1-phosphate + H2O = scyllo-inositol + phosphate [RHEA:82131]
Step 2 of 2: inositol-phosphate phosphatase (EC 3.1.3.25); D-galactose 1-phosphate phosphatase (EC 3.1.3.94). Genes: IMPA2 (A0A8C6FMT9)
  a myo-inositol phosphate + H2O = myo-inositol + phosphate [RHEA:24056]
  alpha-D-galactose 1-phosphate + H2O = D-galactose + phosphate [RHEA:29315]
  beta-D-fructose 1-phosphate + H2O = D-fructose + phosphate [RHEA:35603]
  D-glucose 6-phosphate + H2O = D-glucose + phosphate [RHEA:16689]
  scyllo-inositol 1-phosphate + H2O = scyllo-inositol + phosphate [RHEA:82131]
